One subsystem of EMBL GEMs Leucobacter komagatae VKM ST2845, a genome-scale metabolic model of Leucobacter komagatae VKM ST2845: 4 reactions and 6 genes.
The model file names no subsystems; reactions are grouped by the subsystem or pathway that their identifiers have in BiGG, VMH, KEGG or MetaCyc, so a group may be only a fragment of its pathway.

- Flavin adenine dinucleotide oxidized + Glycerol 3-phosphate => Dihydroxyacetone phosphate + Flavin adenine dinucleotide reduced in the cytosol. Glycerol-3-phosphate dehydrogenase (FAD) (EC 1.1.99.5), encoded by WP_042542493.1 or WP_042542707.1.
- Butanoyl-CoA <=> Isobutyryl-CoA in the cytosol. Isobutyryl-CoA mutase (EC 5.4.99.13), no gene assigned.
- Myo-Inositol + Nicotinamide adenine dinucleotide => H+ + Nicotinamide adenine dinucleotide - reduced + 2-Inosose in the cytosol. Inositol 2-dehydrogenase (EC 1.1.1.18), encoded by WP_042542997.1 or WP_042545423.1.
- Acetoacetate + Succinyl-CoA => Acetoacetyl-CoA + Succinate in the cytosol. 3-oxoacid CoA-transferase (Succinyl-CoA: acetoacetate) (EC 2.8.3.5), encoded by WP_042544650.1 or (WP_042544650.1 and WP_042544651.1).

Genes: WP_042542493.1, WP_042542707.1, WP_042542997.1, WP_042545423.1, WP_042544650.1, WP_042544651.1

Subsystem: Central Metabolism